Organism: Amphritea balenae. Proteins placed by automatic annotation (unreviewed entries).

Sub-pathway: N(2)-acetyl-L-ornithine from L-glutamate
Step 1 of 4: amino-acid N-acetyltransferase (EC 2.3.1.1). Genes: argA (EHS89_12645, A0A3P1SPQ0)
  L-glutamate + acetyl-CoA = N-acetyl-L-glutamate + CoA + H(+) [RHEA:24292]
Step 1 of 4: amino-acid N-acetyltransferase (EC 2.3.1.1); glutamate N-acetyltransferase (EC 2.3.1.35). Genes: argJ (EHS89_07900, A0A3P1SSL6)
  L-glutamate + acetyl-CoA = N-acetyl-L-glutamate + CoA + H(+) [RHEA:24292]
  N(2)-acetyl-L-ornithine + L-glutamate = N-acetyl-L-glutamate + L-ornithine [RHEA:15349]
Step 2 of 4: acetylglutamate kinase (EC 2.7.2.8). Genes: argB (EHS89_16925, A0A3P1SKS2)
  N-acetyl-L-glutamate + ATP = N-acetyl-L-glutamyl 5-phosphate + ADP [RHEA:14629]
Step 3 of 4: N-acetyl-gamma-glutamyl-phosphate reductase (EC 1.2.1.38). Genes: argC (EHS89_19745, A0A3P1SI61)
  N-acetyl-L-glutamate 5-semialdehyde + phosphate + NADP(+) = N-acetyl-L-glutamyl 5-phosphate + NADPH + H(+) [RHEA:21588]
Step 4 of 4: acetylornithine transaminase (EC 2.6.1.11). Genes: argD (EHS89_14015, A0A3P1SM39), argD (EHS89_12450, A0A3P1SPA0), argD (EHS89_04160, A0A3P1SXB0)
  N(2)-acetyl-L-ornithine + 2-oxoglutarate = N-acetyl-L-glutamate 5-semialdehyde + L-glutamate [RHEA:18049]

Sub-pathway: carbamoyl phosphate from bicarbonate
Step 1 of 1: carbamoyl-phosphate synthase (glutamine-hydrolyzing) (EC 6.3.5.5). Genes: carA (EHS89_19435, A0A3P1SIQ4)
  hydrogencarbonate + L-glutamine + 2 ATP + H2O = carbamoyl phosphate + L-glutamate + 2 ADP + phosphate + 2 H(+) [RHEA:18633]
  L-glutamine + H2O = L-glutamate + NH4(+) [RHEA:15889]
Step 1 of 1: carbamoyl-phosphate synthase (glutamine-hydrolyzing) (EC 6.3.5.5); carbamoyl-phosphate synthase (ammonia) (EC 6.3.4.16). Genes: carB (EHS89_19440, A0A3P1SID7)
  hydrogencarbonate + L-glutamine + 2 ATP + H2O = carbamoyl phosphate + L-glutamate + 2 ADP + phosphate + 2 H(+) [RHEA:18633]
  hydrogencarbonate + NH4(+) + 2 ATP = carbamoyl phosphate + 2 ADP + phosphate + 2 H(+) [RHEA:18029]

Sub-pathway: L-arginine from L-ornithine and carbamoyl phosphate
Step 2 of 3: argininosuccinate synthase (EC 6.3.4.5). Genes: argG (EHS89_13990, A0A3P1SPQ7)
  L-citrulline + L-aspartate + ATP = 2-(N(omega)-L-arginino)succinate + AMP + diphosphate + H(+) [RHEA:10932]
Step 3 of 3: argininosuccinate lyase (EC 4.3.2.1). Genes: argH (EHS89_18120, A0A3P1SKI4)
  2-(N(omega)-L-arginino)succinate = fumarate + L-arginine [RHEA:24020]

Pathway: L-arginine biosynthesis (amino-acid biosynthesis) in Amphritea balenae.
